Glycerophospholipid metabolism in Sanguibacter antarcticus

Class: Membrane lipid metabolism. Proteins placed by automatic annotation (unreviewed entries).

Member: glycerol-3-phosphate dehydrogenase [NAD(P)(+)] (EC 1.1.1.94); glycerol-3-phosphate dehydrogenase (NAD(+)) (EC 1.1.1.8). Genes: gpsA (ATL42_0553, A0A2A9E0Y1)
  sn-glycerol 3-phosphate + NAD(+) = dihydroxyacetone phosphate + NADH + H(+) [RHEA:11092]
  sn-glycerol 3-phosphate + NADP(+) = dihydroxyacetone phosphate + NADPH + H(+) [RHEA:11096]
